L-serine biosynthesis in Paludibacterium purpuratum

Class: Amino-acid biosynthesis. Proteins placed by automatic annotation (unreviewed entries).

Sub-pathway: L-serine from 3-phospho-D-glycerate
Step 2 of 3: phosphoserine transaminase (EC 2.6.1.52). Genes: serC (DFP86_11859, A0A4R7AW75)
  O-phospho-L-serine + 2-oxoglutarate = 3-phosphooxypyruvate + L-glutamate [RHEA:14329]
  4-(phosphooxy)-L-threonine + 2-oxoglutarate = (R)-3-hydroxy-2-oxo-4-phosphooxybutanoate + L-glutamate [RHEA:16573]
Step 3 of 3: phosphoserine phosphatase (EC 3.1.3.3). Genes: DFP86_11394 (A0A4R7AZC3)
  O-phospho-D-serine + H2O = D-serine + phosphate [RHEA:24873]
  O-phospho-L-serine + H2O = L-serine + phosphate [RHEA:21208]
